AMP biosynthesis via salvage pathway in Algoriphagus hitonicola

Class: Purine metabolism. Proteins placed by automatic annotation (unreviewed entries).

Sub-pathway: AMP from ADP
Step 1 of 1: adenylate kinase (EC 2.7.4.3). Genes: adk (SAMN04487988_109192, A0A1I2VL93)
  AMP + ATP = 2 ADP [RHEA:12973]
